Organism: Oryza sativa Japonica Group
Source: MapMan bin assignment (MapMan store resource 541)

Genes assigned to this bin (1):
- LOC4339160 (Calcium and calcium/calmodulin-dependent serine/threonine-protein kinase)

MapMan bin: Multi-process regulation > calcium-dependent signalling > calcium sensor and kinase (CCaMK)
Identifier: 27.8.5
Parent bin: Multi-process regulation > calcium-dependent signalling
